Pathway: Polyketide sugar unit biosynthesis - Brevundimonas nasdae
KEGG pathway bnd00523
Organism: Brevundimonas nasdae (Prokaryotes > Bacteria > Alphaproteobacteria > Brevundimonas)
The steps and any description are KEGG's general ones. This genome's genes are matched to them by orthology.
Class: Metabolism > Metabolism of terpenoids and polyketides

## dTDP-L-Rha biosynthesis, Glc-1P => dTDP-L-Rha (module M00793, complete in this genome)
Step 1: D-Glucose 1-phosphate => dTDP-glucose. dTTP + D-Glucose 1-phosphate <=> Diphosphate + dTDP-glucose (R02328, EC 2.7.7.24). Catalysed by glucose-1-phosphate thymidylyltransferase: rfbA (KWG56_13065).
Step 2: dTDP-glucose => dTDP-4-oxo-6-deoxy-D-glucose. dTDP-glucose <=> dTDP-4-oxo-6-deoxy-D-glucose + H2O (R06513, EC 4.2.1.46). Catalysed by dTDP-glucose 4,6-dehydratase: rfbB (KWG56_13055).
Step 3: dTDP-4-oxo-6-deoxy-D-glucose <=> dTDP-4-dehydro-beta-L-rhamnose (R06514, EC 5.1.3.13). Catalysed by dTDP-4-dehydrorhamnose 3,5-epimerase: rfbC (KWG56_13050).
Step 4: dTDP-4-dehydro-beta-L-rhamnose => dTDP-L-rhamnose. dTDP-L-rhamnose + NADP+ <=> dTDP-4-dehydro-beta-L-rhamnose + NADPH + H+ (R02777, EC 1.1.1.133). Catalysed by dTDP-4-dehydrorhamnose reductase: rfbD (KWG56_13060).

## Modules complete in this genome
dTDP-L-Rha biosynthesis, Glc-1P => dTDP-L-Rha (M00793)
